Lysine biosynthesis in Haliscomenobacter hydrossis DSM 1100
Subsystem of EMBL GEMs Haliscomenobacter hydrossis DSM 1100, a genome-scale metabolic model of Haliscomenobacter hydrossis DSM 1100. It holds 4 reactions and 3 genes.
The model file names no subsystems; reactions are grouped by the subsystem or pathway that their identifiers have in BiGG, VMH, KEGG or MetaCyc, so a group may be only a fragment of its pathway.

1. Dihydrodipicolinate reductase (NADH) reversible, EC 1.3.1.26
   2,3-Dihydrodipicolinate + H+ + NADH <=> NAD+ + 2,3,4,5-Tetrahydrodipicolinate  (cytosol)
   Genes: WP_013763545.1

2. L-2,3,4,5-tetrahydrodipicolinate N2-acetyltransferase, EC 2.3.1.89
   Acetyl-CoA + H2O + 2,3,4,5-Tetrahydrodipicolinate => CoA + N-Acetyl-L-2-amino-6-oxopimelate  (cytosol)
   Genes: WP_013765284.1

3. E N-acetyl-L,L-diaminopimelate aminotransferase, EC 2.6.1.-
   L-Glutamate + N-Acetyl-L-2-amino-6-oxopimelate <=> 2-Oxoglutarate + N6-Acetyl-LL-2,6-diaminoheptanedioate  (cytosol)
   Genes: WP_013765171.1

4. N-acetyl-L,L-diaminopimelate deacetylase, EC 3.5.1.47
   H2O + N6-Acetyl-LL-2,6-diaminoheptanedioate <=> LL-2,6-Diaminoheptanedioate + Acetate  (cytosol)